Tetrahydrofolate interconversion in Emergencia timonensis

Class: One-carbon metabolism. Proteins placed by automatic annotation (unreviewed entries).

Member: glycine hydroxymethyltransferase (EC 2.1.2.1). Genes: glyA (DW099_06440, A0A415E346)
  (6R)-5,10-methylene-5,6,7,8-tetrahydrofolate + glycine + H2O = (6S)-5,6,7,8-tetrahydrofolate + L-serine [RHEA:15481]
Member: methylenetetrahydrofolate reductase (NADH) (EC 1.5.1.54); methylenetetrahydrofolate reductase [NAD(P)H] (EC 1.5.1.20). Genes: metF (DW099_08015, A0A415E3Y3)
  (6S)-5-methyl-5,6,7,8-tetrahydrofolate + NAD(+) = (6R)-5,10-methylene-5,6,7,8-tetrahydrofolate + NADH + H(+) [RHEA:19821]
Member: formate--tetrahydrofolate ligase (EC 6.3.4.3). Genes: fhs (DW099_05920, A0A415E555)
  (6S)-5,6,7,8-tetrahydrofolate + formate + ATP = (6R)-10-formyltetrahydrofolate + ADP + phosphate [RHEA:20221]
Member: methylenetetrahydrofolate dehydrogenase (NADP(+)) (EC 1.5.1.5); methenyltetrahydrofolate cyclohydrolase (EC 3.5.4.9). Genes: folD (DW099_05985, A0A415E2U2)
  (6R)-5,10-methylene-5,6,7,8-tetrahydrofolate + NADP(+) = (6R)-5,10-methenyltetrahydrofolate + NADPH [RHEA:22812]
  (6R)-5,10-methenyltetrahydrofolate + H2O = (6R)-10-formyltetrahydrofolate + H(+) [RHEA:23700]
